EMBL GEMs Hydrogenophaga intermedia S1: Valine, leucine, and isoleucine metabolism
Organism: Hydrogenophaga intermedia S1
18 reactions and 20 genes.
The model file names no subsystems; reactions are grouped by the subsystem or pathway that their identifiers have in BiGG, VMH, KEGG or MetaCyc, so a group may be only a fragment of its pathway.

- H2O + (S)-3-Hydroxyisobutyryl-CoA → CoA + H+ + 3-Hydroxy-2-methylpropanoate in the cytosol. 3-hydroxyisobutyryl-CoA hydrolase (EC 3.1.2.4), encoded by WP_009518941.1.
- NAD+ + 3-Hydroxy-2-methylpropanoate → H+ + NADH + (S)-Methylmalonate semialdehyde in the cytosol. 3-hydroxyisobutyrate dehydrogenase (EC 1.1.1.35), encoded by WP_009516555.1.
- H+ + 2 Pyruvate → (S)-2-Acetolactate + CO2 in the cytosol. Acetolactate synthase (EC 2.2.1.6), encoded by WP_009520661.1 or (WP_009518995.1 and WP_009518996.1).
- (R)-2,3-Dihydroxy-3-methylbutanoate + NADP+ ⇌ (S)-2-Acetolactate + H+ + NADPH in the cytosol. Ketol-acid reductoisomerase (2,3-dihydroxy-3-methylbutanoate) (EC 1.1.1.86), encoded by WP_035623171.1 or WP_035623588.1.
- O2 + 2 Isobutyryl-CoA → 2 H2O + 2 2-Methylprop-2-enoyl-CoA in the cytosol. Acyl CoA dehydrogenase  isobutyryl CoA (EC 1.3.99.2), encoded by WP_009515114.1 or WP_009515207.1.
- (R)-2,3-Dihydroxy-3-methylbutanoate → 3-Methyl-2-oxobutanoate + H2O in the cytosol. Dihydroxy-acid dehydratase (2,3-dihydroxy-3-methylbutanoate) (EC 4.2.1.9), encoded by WP_009519088.1 or WP_081921977.1.
- 3-Methyl-2-oxobutanoate + Acetyl-CoA + H2O → 3-Carboxy-3-hydroxy-4-methylpentanoate + CoA + H+ in the cytosol. 2-isopropylmalate synthase (EC 2.3.3.13), encoded by WP_009516308.1 or WP_009516310.1.
- 2-Isopropylmaleate + H2O ⇌ 3-Carboxy-3-hydroxy-4-methylpentanoate in the cytosol. 2-isopropylmalate hydratase (EC 4.2.1.33), encoded by WP_009518813.1 or (WP_009518813.1 and WP_009518815.1).
- 2-Oxoglutarate + L-Valine ⇌ 3-Methyl-2-oxobutanoate + L-Glutamate in the cytosol. Valine transaminase (EC 2.6.1.6), encoded by WP_009519341.1.
- 2-Oxoglutarate + L-Isoleucine ⇌ (S)-3-Methyl-2-oxopentanoate + L-Glutamate in the cytosol. Isoleucine transaminase (EC 2.6.1.42), encoded by WP_009519341.1.
- 4-Methyl-2-oxopentanoate + L-Glutamate → 2-Oxoglutarate + L-Leucine in the cytosol. Leucine transaminase (irreversible) (EC 2.6.1.67), encoded by WP_009519341.1.
- 3-Carboxy-2-hydroxy-4-methylpentanoate + NAD+ → 3-Carboxy-4-methyl-2-oxopentanoate + H+ + NADH in the cytosol. 3-isopropylmalate dehydrogenase (EC 1.1.1.85), encoded by WP_009518816.1.
- 3-Carboxy-4-methyl-2-oxopentanoate + H+ → 4-Methyl-2-oxopentanoate + CO2 in the cytosol. 2-Oxo-4-methyl-3-carboxypentanoate decarboxylation (EC 1.1.1.85), spontaneous (no gene).
- 3-Carboxy-2-hydroxy-4-methylpentanoate ⇌ 2-Isopropylmaleate + H2O in the cytosol. 3-isopropylmalate dehydratase (EC 4.2.1.33), encoded by WP_009518813.1 or (WP_009518813.1 and WP_009518815.1).
- L-Threonine → 2-Oxobutanoate + Ammonium in the cytosol. L-threonine deaminase (EC 4.3.1.19), encoded by WP_009515103.1 or WP_009520007.1 or WP_035620807.1.
- 2-Oxobutanoate + H+ + Pyruvate → (S)-2-Aceto-2-hydroxybutanoate + CO2 in the cytosol. 2-aceto-2-hydroxybutanoate synthase (EC 2.2.1.6), encoded by WP_009518995.1 and WP_009518996.1.
- (S)-2-Aceto-2-hydroxybutanoate + H+ + NADPH ⇌ (R)-2,3-Dihydroxy-3-methylpentanoate + NADP+ in the cytosol. Ketol-acid reductoisomerase (2-Acetolactate) (EC 1.1.1.86), encoded by WP_035623171.1 or WP_035623588.1.
- (R)-2,3-Dihydroxy-3-methylpentanoate → (S)-3-Methyl-2-oxopentanoate + H2O in the cytosol. Dihydroxy-acid dehydratase (2,3-dihydroxy-3-methylpentanoate) (EC 4.2.1.9), encoded by WP_009519088.1.